Organism: Azomonas macrocytogenes. Proteins placed by automatic annotation (unreviewed entries).

Sub-pathway: 3,4-dihydroxybenzoate from 3-dehydroquinate
Step 2 of 2: 3-dehydroshikimate dehydratase (EC 4.2.1.118). Genes: FHR87_003053 (A0A839T6A6)
  3-dehydroshikimate = 3,4-dihydroxybenzoate + H2O [RHEA:24848]

Pathway: 3,4-dihydroxybenzoate biosynthesis (aromatic compound metabolism) in Azomonas macrocytogenes.
